N(7)-methylguanine-tRNA biosynthesis in Providencia heimbachae ATCC 35613

Class: tRNA modification. Proteins placed by automatic annotation (unreviewed entries).

Member: tRNA (guanine(46)-N(7))-methyltransferase (EC 2.1.1.33). Genes: trmB (M998_2951, A0A1B7JPH7)
  guanosine(46) in tRNA + S-adenosyl-L-methionine = N(7)-methylguanosine(46) in tRNA + S-adenosyl-L-homocysteine [RHEA:42708]
